A KEGG organism pathway
Organism: Rhodococcus antarcticus (Prokaryotes > Bacteria > Actinomycetota > Rhodococcus)
Genes are placed on KEGG's reference pathway by orthology. The organism may not use every step.

Reactions:
* di-trans,poly-cis-Undecaprenyl diphosphate => di-trans,poly-cis-Undecaprenyl phosphate. di-trans,poly-cis-Undecaprenyl diphosphate + H2O <=> di-trans,poly-cis-Undecaprenyl phosphate + Orthophosphate (R05627, EC 3.6.1.27). Catalysed by undecaprenyl-diphosphatase: RHODO2019_02995, RHODO2019_07735.
* UDP-N-acetyl-D-glucosamine + di-trans,poly-cis-Undecaprenyl phosphate => N-Acetyl-alpha-D-glucosaminyl-diphospho-ditrans,octacis-undecaprenol. UDP-N-acetyl-D-glucosamine + di-trans,poly-cis-Undecaprenyl phosphate <=> N-Acetyl-alpha-D-glucosaminyl-diphospho-ditrans,octacis-undecaprenol + UMP (R12859, EC 2.7.8.33). Catalysed by UDP-GlcNAc:undecaprenyl-phosphate/decaprenyl-phosphate GlcNAc-1-phosphate transferase: RHODO2019_03825.

This pathway is Teichoic acid biosynthesis - Rhodococcus antarcticus.
KEGG pathway rant00552
Class: Metabolism > Glycan biosynthesis and metabolism

Teichoic acids (TAs) are a class of cell surface glycopolymers found in the cell wall of Gram-positive bacteria. They are anionic polymers consisting of glycerol phosphate (GroP) or ribitol phosphate (RboP) repeat units linked by phosphodiester bonds. There are two types of teichoic acids: wall teichoic acid (WTA), which is attached to peptidoglycan by a disaccharide linkage unit, and lipoteichoic acid (LTA), which is attached to the plasma membrane by the Glc-DAG anchor. The repat units of both WTA and LTA may further be modified by glycosyl residues and/or D-alanine esters, generating structural variations.
